Organism: Turicimonas muris. Proteins placed by automatic annotation (unreviewed entries).

Sub-pathway: XMP from IMP
Step 1 of 1: IMP dehydrogenase (EC 1.1.1.205). Genes: guaB (ADH67_05655, A0A227KNF8)
  IMP + NAD(+) + H2O = XMP + NADH + H(+) [RHEA:11708]

Pathway: XMP biosynthesis via de novo pathway (purine metabolism) in Turicimonas muris.
